Pathway: Lysine degradation - Corynebacterium breve
KEGG pathway cbre00310
Organism: Corynebacterium breve (Prokaryotes > Bacteria > Actinomycetota > Corynebacterium)
Derived from the reference map by orthology, which does not show that the pathway is active here.
Class: Metabolism > Amino acid metabolism

Reactions:
- 5-Oxopentanoate <=> Glutarate. 5-Oxopentanoate + NAD+ + H2O <=> Glutarate + NADH + H+ (R02401, EC 1.2.1.20). Catalysed by succinate-semialdehyde dehydrogenase / glutarate-semialdehyde dehydrogenase: QP027_03550, QP027_12235.
- Glutaryl-CoA => Crotonoyl-CoA. Glutaryl-CoA + Electron-transferring flavoprotein <=> Crotonoyl-CoA + Reduced electron-transferring flavoprotein + CO2 (R02488, EC 1.3.8.6). Catalysed by glutaryl-CoA dehydrogenase: QP027_11150.
- Acetoacetyl-CoA => Acetyl-CoA. 2 Acetyl-CoA <=> CoA + Acetoacetyl-CoA (R00238, EC 2.3.1.9). Catalysed by acetyl-CoA C-acetyltransferase: QP027_03090, QP027_08625, QP027_11140, QP027_11305.
- Enzyme N6-(dihydrolipoyl)lysine => Enzyme N6-(lipoyl)lysine. Enzyme N6-(dihydrolipoyl)lysine + NAD+ <=> Enzyme N6-(lipoyl)lysine + NADH + H+ (R07618, EC 1.8.1.4). Catalysed by dihydrolipoyl dehydrogenase: lpdA (QP027_00845).
